# Carbohydrate metabolism > sucrose metabolism

Organism: Micromonas commoda
Source: MapMan bin assignment (PLAZA 5.0)

Carbohydrate metabolism > sucrose metabolism > triose-phosphate translocation (1):
- MCO03G101

Carbohydrate metabolism > sucrose metabolism > biosynthesis (4):
- MCO02G104
- MCO09G199
- MCO10G120
- MCO13G270

Carbohydrate metabolism > sucrose metabolism > regulation of sucrose/starch partitioning (2):
MCO01G554 MCO04G290

Identifier: 3.1
Parent bin: Carbohydrate metabolism
Child terms with annotated genes: Carbohydrate metabolism > sucrose metabolism > triose-phosphate translocation (1); Carbohydrate metabolism > sucrose metabolism > biosynthesis (4); Carbohydrate metabolism > sucrose metabolism > regulation of sucrose/starch partitioning (2)
